# Glycerophospholipid metabolism - Nocardioides lacus
KEGG pathway nlb00564
Organism: Nocardioides lacus (Prokaryotes > Bacteria > Actinomycetota > Nocardioides)
The steps and any description are KEGG's general ones. This genome's genes are matched to them by orthology.
Only part of this genome's gene assignments is listed here.
Class: Metabolism > Lipid metabolism

## Reactions
* Phosphatidylcholine => Choline phosphate + 1,2-Diacyl-sn-glycerol. Phosphatidylcholine + H2O <=> 1,2-Diacyl-sn-glycerol + Choline phosphate (R01312, EC 3.1.4.3). Catalysed by phospholipase C: P5P86_06455.
* Phosphatidylethanolamine => Ethanolamine phosphate + 1,2-Diacyl-sn-glycerol. Phosphatidylethanolamine + H2O <=> 1,2-Diacyl-sn-glycerol + Ethanolamine phosphate (R02052, EC 3.1.4.3). Catalysed by phospholipase C: P5P86_06455.
* CDP-diacylglycerol => Phosphatidylglycerophosphate. CDP-diacylglycerol + sn-Glycerol 3-phosphate <=> CMP + Phosphatidylglycerophosphate (R01801, EC 2.7.8.5). Catalysed by CDP-diacylglycerol---glycerol-3-phosphate 3-phosphatidyltransferase: pgsA (P5P86_13325).
* Phosphatidylglycerol => 1,2-Diacyl-sn-glycerol + 1,2-Diacyl-sn-glycerol. Phosphatidylglycerol + H2O <=> 1,2-Diacyl-sn-glycerol + sn-Glycerol 3-phosphate (R02027, EC 3.1.4.3). Catalysed by phospholipase C: P5P86_06455.
